A KEGG organism pathway
Organism: Osmia lignaria (orchard mason bee) (Eukaryotes > Animals > Insects > Hymenoptera)
Projected from a reference pathway through KEGG orthologs, so not all of it need apply to this organism.

Interactions and regulation (reference wiring, genes placed by orthology)
117609492 [INS] activates 117606071 [INSR]/117600336 [INSR].
117606071 [INSR]/117600336 [INSR] activates 117603591 [IRS1].
117603591 [IRS1] activates 117602051 [PIK3CA_B_D]/117600869 [PIK3R1_2_3].
117602051 [PIK3CA_B_D]/117600869 [PIK3R1_2_3] activates Phosphatidylinositol-3,4,5-trisphosphate.
Phosphatidylinositol-3,4,5-trisphosphate activates 117610213 [AKT].
117610213 [AKT] activates 117606140 [ADCY2] group (117606140 [ADCY2], 117601891 [ADCY3], 117608931 [ADCY5], 117605938 [ADCY8], 117602094 [ADCY9]).
117610213 [AKT] inhibits 117606754 [FOXO3] by phosphorylation.
117610213 [AKT] activates 117602267 [MTOR]/117604985 [RAPTOR]/117610422 [AKT1S1] by phosphorylation.
117610213 [AKT] indirectly activates 117607707 [PRKAB]/117611811 [PRKAG].
117606140 [ADCY2] group activates 3',5'-Cyclic AMP.
3',5'-Cyclic AMP activates 117600850 [PKA]/117608402 [PKA].
117600850 [PKA]/117608402 [PKA] inhibits 117606754 [FOXO3] by phosphorylation.
117606754 [FOXO3] induces expression of 117602045 [SOD2], 117611835 [katE] and 117605261 [ATG5].
117607707 [PRKAB]/117611811 [PRKAG] inhibits 117602267 [MTOR]/117604985 [RAPTOR]/117610422 [AKT1S1].
117602267 [MTOR]/117604985 [RAPTOR]/117610422 [AKT1S1] activates 117605499 [RPS6KB]/117601895 [RPS6KB] by phosphorylation.
117608424 [KRAS] activates 117602051 [PIK3CA_B_D]/117600869 [PIK3R1_2_3].
117610213 [AKT] activates 117602267 [MTOR]/117604985 [RAPTOR] by phosphorylation.
117606754 [FOXO3] induces expression of 117602045 [SOD2]/117609876 [SOD1]/117609890 [SOD1] and 117608186 [HSPA1_6_8] group (117608186 [HSPA1_6_8], 117602627 [HSPA1_6_8], 117603907 [HSPA1_6_8], 117600019 [CRYAB], 117601111 [CRYAB], 117611996 [CRYAB], 117611997 [CRYAB], 117611998 [CRYAB], 117611999 [CRYAB], 117612000 [CRYAB], 117612019 [CRYAB]).
117602267 [MTOR]/117604985 [RAPTOR] activates 117605499 [RPS6KB]/117601895 [RPS6KB] by phosphorylation.
117602267 [MTOR]/117604985 [RAPTOR] inhibits 117606830 [EIF4EBP2].
117606830 [EIF4EBP2] induces expression of 117602045 [SOD2]/117609876 [SOD1]/117609890 [SOD1] and 117608186 [HSPA1_6_8] group.
117607607 [SIRT1] activates 117606754 [FOXO3].
117607707 [PRKAB]/117611811 [PRKAG] inhibits 117602267 [MTOR]/117604985 [RAPTOR].
117606243 [HDAC1_2] indirectly inhibits 117607607 [SIRT1].
117606071 [INSR]/117600336 [INSR] activates 117602051 [PIK3CA_B_D].
117603591 [IRS1] activates 117602051 [PIK3CA_B_D].
117602051 [PIK3CA_B_D] activates Phosphatidylinositol-3,4,5-trisphosphate.
117605499 [RPS6KB]/117601895 [RPS6KB] inhibits 117606197 [FOXA2].
117606197 [FOXA2] induces expression of 117602045 [SOD2] and 117611835 [katE].

Genes
117609492: LIRP-like [K04526]
117606071: insulin receptor-like [K04527; EC 2.7.10.1]
117600336: insulin-like peptide receptor isoform X1 [K04527; EC 2.7.10.1]
117603591: insulin receptor substrate 1 isoform X1 [K16172]
117608424: ras-like protein 1 [K07827]
117602051: phosphatidylinositol 4,5-bisphosphate 3-kinase catalytic subunit delta isoform [K00922; EC 2.7.1.153]
117600869: uncharacterized protein LOC117600869 isoform X1 [K02649]
117610213: RAC serine/threonine-protein kinase [K04456; EC 2.7.11.1]
117606140: adenylate cyclase type 2 isoform X1 [K08042; EC 4.6.1.1]
117601891: adenylate cyclase type 3 [K08043; EC 4.6.1.1]
117608931: adenylate cyclase type 6 [K08045; EC 4.6.1.1]
117605938: adenylyl cyclase 78C-like isoform X1 [K08048; EC 4.6.1.1]
117602094: adenylate cyclase type 9 isoform X1 [K08049; EC 4.6.1.1]
117600850: cAMP-dependent protein kinase catalytic subunit 1-like [K04345; EC 2.7.11.11]
117608402: cAMP-dependent protein kinase catalytic subunit 1 [K04345; EC 2.7.11.11]
117606754: forkhead box protein O [K09408]
117602045: superoxide dismutase [Mn], mitochondrial [K04564; EC 1.15.1.1]
117611835: catalase [K03781; EC 1.11.1.6]
117605261: autophagy protein 5 isoform X1 [K08339]
117607707: 5'-AMP-activated protein kinase subunit beta-1 [K07199]
117611811: dentin sialophosphoprotein isoform X1 [K07200]
117602267: serine/threonine-protein kinase mTOR [K07203; EC 2.7.11.1]
117604985: regulatory-associated protein of mTOR isoform X1 [K07204]
117610422: uncharacterized protein LOC117610422 [K16184]
117605499: ribosomal protein S6 kinase beta-1-like isoform X1 [K04688; EC 2.7.11.1]
117601895: ribosomal protein S6 kinase beta-1-like isoform X1 [K04688; EC 2.7.11.1]
117607607: NAD-dependent protein deacetylase sirtuin-1 isoform X1 [K11411; EC 2.3.1.286]
117609876: superoxide dismutase [Cu-Zn] 2-like [K04565; EC 1.15.1.1]
117609890: superoxide dismutase [Cu-Zn] [K04565; EC 1.15.1.1]
117606830: eukaryotic translation initiation factor 4E-binding protein 1 [K18644]
117608186: heat shock 70 kDa protein cognate 4 [K03283]
117602627: heat shock 70 kDa protein cognate 4-like [K03283]
117603907: heat shock 70 kDa protein cognate 4-like isoform X1 [K03283]
117600019: protein lethal(2)essential for life-like [K09542]
117601111: protein lethal(2)essential for life-like [K09542]
117611996: protein lethal(2)essential for life-like [K09542]
117611997: protein lethal(2)essential for life-like [K09542]
117611998: protein lethal(2)essential for life-like isoform X1 [K09542]
117611999: protein lethal(2)essential for life-like [K09542]
117612000: protein lethal(2)essential for life-like [K09542]
117612019: protein lethal(2)essential for life-like [K09542]
117606243: histone deacetylase HDAC1 [K06067; EC 3.5.1.98]
117606197: silk gland factor 1 [K08035]
117600404: caseinolytic peptidase B protein homolog [K03695]

The pathway described above: Longevity regulating pathway - multiple species - Osmia lignaria (orchard mason bee)
KEGG pathway olg04213
Class: Organismal Systems > Aging
